Regulon: orange1.1g014360m.g targets
Species: Citrus sinensis
Database: PlantRegMap
Method: promoter scan with the factor's binding motif, no further support

Genes with the motif in their promoter (733):
orange1.1g047911m.g, orange1.1g001378m.g, orange1.1g031112m.g, orange1.1g015133m.g, orange1.1g014365m.g, orange1.1g030784m.g, orange1.1g000675m.g, orange1.1g042359m.g, orange1.1g006054m.g, orange1.1g039077m.g, orange1.1g027242m.g, orange1.1g031018m.g, orange1.1g021008m.g, orange1.1g005338m.g, orange1.1g033954m.g, orange1.1g007253m.g, orange1.1g044454m.g, orange1.1g039969m.g, orange1.1g032863m.g, orange1.1g027066m.g, orange1.1g000099m.g, orange1.1g044795m.g, orange1.1g035106m.g, orange1.1g001536m.g, orange1.1g038958m.g,
orange1.1g028110m.g, orange1.1g027784m.g, orange1.1g042775m.g, orange1.1g036427m.g, orange1.1g000271m.g, orange1.1g012558m.g, orange1.1g032358m.g, orange1.1g017748m.g, orange1.1g044963m.g, orange1.1g031551m.g, orange1.1g009913m.g, orange1.1g005045m.g, orange1.1g029480m.g, orange1.1g043859m.g, orange1.1g020657m.g, orange1.1g032790m.g, orange1.1g015272m.g, orange1.1g022390m.g, orange1.1g003277m.g, orange1.1g005938m.g, orange1.1g041149m.g, orange1.1g018191m.g, orange1.1g032169m.g, orange1.1g013841m.g, orange1.1g002736m.g,
orange1.1g006081m.g, orange1.1g044940m.g, orange1.1g024038m.g, orange1.1g004860m.g, orange1.1g019573m.g, orange1.1g038986m.g, orange1.1g018706m.g, orange1.1g046353m.g, orange1.1g002211m.g, orange1.1g037461m.g, orange1.1g027685m.g, orange1.1g030453m.g, orange1.1g042248m.g, orange1.1g000881m.g, orange1.1g028086m.g, orange1.1g044093m.g, orange1.1g033086m.g, orange1.1g006506m.g, orange1.1g031839m.g, orange1.1g018958m.g, orange1.1g022935m.g, orange1.1g033069m.g, orange1.1g005994m.g, orange1.1g001751m.g, orange1.1g046233m.g,
orange1.1g035081m.g, orange1.1g017157m.g, orange1.1g021475m.g, orange1.1g032000m.g, orange1.1g018659m.g, orange1.1g042879m.g, orange1.1g009253m.g, orange1.1g014090m.g, orange1.1g047850m.g, orange1.1g038561m.g, orange1.1g045417m.g, orange1.1g007403m.g, orange1.1g010427m.g, orange1.1g019550m.g, orange1.1g045565m.g, orange1.1g040861m.g, orange1.1g002858m.g, orange1.1g006828m.g, orange1.1g011100m.g, orange1.1g036091m.g, orange1.1g044888m.g, orange1.1g017201m.g, orange1.1g003948m.g, orange1.1g016635m.g, orange1.1g000699m.g,
orange1.1g003196m.g, orange1.1g006489m.g, orange1.1g032978m.g, orange1.1g013227m.g, orange1.1g000224m.g, orange1.1g033015m.g, orange1.1g044549m.g, orange1.1g045211m.g, orange1.1g025540m.g, orange1.1g037355m.g, orange1.1g030854m.g, orange1.1g040100m.g, orange1.1g025106m.g, orange1.1g021974m.g, orange1.1g037445m.g, orange1.1g026239m.g, orange1.1g009730m.g, orange1.1g027222m.g, orange1.1g005874m.g, orange1.1g002716m.g, orange1.1g043851m.g, orange1.1g032984m.g, orange1.1g020302m.g, orange1.1g037140m.g, orange1.1g038062m.g,
orange1.1g010995m.g, orange1.1g017107m.g, orange1.1g032012m.g, orange1.1g038206m.g, orange1.1g001429m.g, orange1.1g045370m.g, orange1.1g041678m.g, orange1.1g009555m.g, orange1.1g013795m.g, orange1.1g047097m.g, orange1.1g045434m.g, orange1.1g019028m.g, orange1.1g034318m.g, orange1.1g003092m.g, orange1.1g015111m.g, orange1.1g048502m.g, orange1.1g034886m.g, orange1.1g033492m.g, orange1.1g006525m.g, orange1.1g041781m.g, orange1.1g007271m.g, orange1.1g019011m.g, orange1.1g019454m.g, orange1.1g037584m.g, orange1.1g039741m.g,
orange1.1g027715m.g, orange1.1g008453m.g, orange1.1g042783m.g, orange1.1g026184m.g, orange1.1g035969m.g, orange1.1g039614m.g, orange1.1g035616m.g, orange1.1g005092m.g, orange1.1g009081m.g, orange1.1g030229m.g, orange1.1g047419m.g, orange1.1g042013m.g, orange1.1g040671m.g, orange1.1g045930m.g, orange1.1g033273m.g, orange1.1g031029m.g, orange1.1g026435m.g, orange1.1g009663m.g, orange1.1g041336m.g, orange1.1g014803m.g, orange1.1g018103m.g, orange1.1g032470m.g, orange1.1g014221m.g, orange1.1g008192m.g, orange1.1g044928m.g,
orange1.1g031593m.g, orange1.1g038156m.g, orange1.1g046592m.g, orange1.1g035408m.g, orange1.1g029006m.g, orange1.1g037838m.g, orange1.1g047000m.g, orange1.1g027703m.g, orange1.1g047077m.g, orange1.1g038235m.g, orange1.1g002341m.g, orange1.1g037958m.g, orange1.1g047873m.g, orange1.1g009164m.g, orange1.1g012672m.g, orange1.1g021202m.g, orange1.1g004256m.g, orange1.1g047793m.g, orange1.1g002184m.g, orange1.1g009847m.g, orange1.1g043343m.g, orange1.1g014026m.g, orange1.1g036688m.g, orange1.1g046605m.g, orange1.1g011848m.g,
orange1.1g029394m.g, orange1.1g028569m.g, orange1.1g038595m.g, orange1.1g035052m.g, orange1.1g031795m.g, orange1.1g038968m.g, orange1.1g020229m.g, orange1.1g018028m.g, orange1.1g044582m.g, orange1.1g017854m.g, orange1.1g035704m.g, orange1.1g021528m.g, orange1.1g015754m.g, orange1.1g034843m.g, orange1.1g008945m.g, orange1.1g002853m.g, orange1.1g034135m.g, orange1.1g007532m.g, orange1.1g018310m.g, orange1.1g004160m.g, orange1.1g012777m.g, orange1.1g011331m.g, orange1.1g046197m.g, orange1.1g044487m.g, orange1.1g007699m.g,
orange1.1g029715m.g, orange1.1g046293m.g, orange1.1g016781m.g, orange1.1g013591m.g, orange1.1g013325m.g, orange1.1g005372m.g, orange1.1g043261m.g, orange1.1g009323m.g, orange1.1g033318m.g, orange1.1g041605m.g, orange1.1g031330m.g, orange1.1g047605m.g, orange1.1g040551m.g, orange1.1g043818m.g, orange1.1g029241m.g, orange1.1g011080m.g, orange1.1g031714m.g, orange1.1g020642m.g, orange1.1g001355m.g, orange1.1g018944m.g, orange1.1g042583m.g, orange1.1g041347m.g, orange1.1g006641m.g, orange1.1g001373m.g, orange1.1g032890m.g,
orange1.1g035347m.g, orange1.1g016791m.g, orange1.1g042875m.g, orange1.1g025599m.g, orange1.1g010093m.g, orange1.1g039893m.g, orange1.1g006019m.g, orange1.1g012970m.g, orange1.1g016251m.g, orange1.1g041580m.g, orange1.1g025038m.g, orange1.1g000643m.g, orange1.1g047737m.g, orange1.1g016309m.g, orange1.1g031279m.g, orange1.1g041596m.g, orange1.1g000973m.g, orange1.1g037212m.g, orange1.1g008063m.g, orange1.1g032113m.g, orange1.1g037143m.g, orange1.1g035807m.g, orange1.1g010640m.g, orange1.1g016365m.g, orange1.1g034580m.g,
orange1.1g045164m.g, orange1.1g036612m.g, orange1.1g047656m.g, orange1.1g038014m.g, orange1.1g020275m.g, orange1.1g043421m.g, orange1.1g044704m.g, orange1.1g017613m.g, orange1.1g042455m.g, orange1.1g047478m.g, orange1.1g048309m.g, orange1.1g024871m.g, orange1.1g036204m.g, orange1.1g034888m.g, orange1.1g032635m.g, orange1.1g007321m.g, orange1.1g004709m.g, orange1.1g041633m.g, orange1.1g038778m.g, orange1.1g046644m.g, orange1.1g011171m.g, orange1.1g044280m.g, orange1.1g037222m.g, orange1.1g020374m.g, orange1.1g038558m.g,
orange1.1g005713m.g, orange1.1g045509m.g, orange1.1g044520m.g, orange1.1g011545m.g, orange1.1g019761m.g, orange1.1g048209m.g, orange1.1g019433m.g, orange1.1g043364m.g, orange1.1g001118m.g, orange1.1g000739m.g, orange1.1g015994m.g, orange1.1g000430m.g, orange1.1g045851m.g, orange1.1g041178m.g, orange1.1g014135m.g, orange1.1g012208m.g, orange1.1g023337m.g, orange1.1g043308m.g, orange1.1g039754m.g, orange1.1g012725m.g, orange1.1g000298m.g, orange1.1g014946m.g, orange1.1g026291m.g, orange1.1g007519m.g, orange1.1g036628m.g,
orange1.1g017595m.g, orange1.1g047328m.g, orange1.1g012463m.g, orange1.1g016125m.g, orange1.1g009833m.g, orange1.1g028632m.g, orange1.1g039522m.g, orange1.1g031348m.g, orange1.1g041353m.g, orange1.1g017816m.g, orange1.1g045963m.g, orange1.1g038795m.g, orange1.1g040492m.g, orange1.1g037682m.g, orange1.1g041934m.g, orange1.1g028883m.g, orange1.1g044622m.g, orange1.1g045573m.g, orange1.1g010487m.g, orange1.1g037421m.g, orange1.1g017508m.g, orange1.1g015259m.g, orange1.1g046861m.g, orange1.1g037471m.g, orange1.1g025738m.g,
orange1.1g040305m.g, orange1.1g000251m.g, orange1.1g006964m.g, orange1.1g002975m.g, orange1.1g042119m.g, orange1.1g001632m.g, orange1.1g033991m.g, orange1.1g011727m.g, orange1.1g004928m.g, orange1.1g001134m.g, orange1.1g007054m.g, orange1.1g008602m.g, orange1.1g004831m.g, orange1.1g017098m.g, orange1.1g002031m.g, orange1.1g004790m.g, orange1.1g002926m.g, orange1.1g040022m.g, orange1.1g029456m.g, orange1.1g008078m.g, orange1.1g018265m.g, orange1.1g015955m.g, orange1.1g035051m.g, orange1.1g003540m.g, orange1.1g028434m.g,
orange1.1g025771m.g, orange1.1g017609m.g, orange1.1g014623m.g, orange1.1g010979m.g, orange1.1g038076m.g, orange1.1g013546m.g, orange1.1g021633m.g, orange1.1g045372m.g, orange1.1g011370m.g, orange1.1g039607m.g, orange1.1g045161m.g, orange1.1g041264m.g, orange1.1g011971m.g, orange1.1g046013m.g, orange1.1g018374m.g, orange1.1g040495m.g, orange1.1g028726m.g, orange1.1g002086m.g, orange1.1g014714m.g, orange1.1g032783m.g, orange1.1g040611m.g, orange1.1g000279m.g, orange1.1g006659m.g, orange1.1g004504m.g, orange1.1g036272m.g,
orange1.1g007806m.g, orange1.1g024517m.g, orange1.1g018904m.g, orange1.1g042127m.g, orange1.1g039017m.g, orange1.1g046097m.g, orange1.1g046517m.g, orange1.1g025546m.g, orange1.1g021051m.g, orange1.1g005209m.g, orange1.1g034827m.g, orange1.1g026254m.g, orange1.1g040596m.g, orange1.1g038874m.g, orange1.1g037960m.g, orange1.1g034207m.g, orange1.1g019960m.g, orange1.1g014812m.g, orange1.1g019272m.g, orange1.1g038699m.g, orange1.1g010273m.g, orange1.1g035082m.g, orange1.1g038397m.g, orange1.1g013478m.g, orange1.1g032866m.g,
orange1.1g026664m.g, orange1.1g048010m.g, orange1.1g048192m.g, orange1.1g009857m.g, orange1.1g032075m.g, orange1.1g003664m.g, orange1.1g032691m.g, orange1.1g011487m.g, orange1.1g043323m.g, orange1.1g034158m.g, orange1.1g032817m.g, orange1.1g001604m.g, orange1.1g018820m.g, orange1.1g027379m.g, orange1.1g020448m.g, orange1.1g039038m.g, orange1.1g034313m.g, orange1.1g007566m.g, orange1.1g027005m.g, orange1.1g041487m.g, orange1.1g026721m.g, orange1.1g001984m.g, orange1.1g032924m.g, orange1.1g032756m.g, orange1.1g001858m.g,
orange1.1g016094m.g, orange1.1g044788m.g, orange1.1g011805m.g, orange1.1g026199m.g, orange1.1g012095m.g, orange1.1g043313m.g, orange1.1g021146m.g, orange1.1g002321m.g, orange1.1g016356m.g, orange1.1g033744m.g, orange1.1g046502m.g, orange1.1g024048m.g, orange1.1g041006m.g, orange1.1g041889m.g, orange1.1g009846m.g, orange1.1g009944m.g, orange1.1g015435m.g, orange1.1g002336m.g, orange1.1g039088m.g, orange1.1g034465m.g, orange1.1g037933m.g, orange1.1g029448m.g, orange1.1g006770m.g, orange1.1g038042m.g, orange1.1g030757m.g,
orange1.1g007170m.g, orange1.1g035168m.g, orange1.1g044567m.g, orange1.1g010577m.g, orange1.1g022148m.g, orange1.1g010015m.g, orange1.1g001224m.g, orange1.1g018382m.g, orange1.1g043155m.g, orange1.1g013522m.g, orange1.1g047745m.g, orange1.1g004976m.g, orange1.1g020937m.g, orange1.1g006475m.g, orange1.1g030986m.g, orange1.1g021247m.g, orange1.1g036928m.g, orange1.1g001163m.g, orange1.1g028807m.g, orange1.1g000586m.g, orange1.1g018020m.g, orange1.1g040110m.g, orange1.1g025319m.g, orange1.1g037782m.g, orange1.1g036289m.g,
orange1.1g019408m.g, orange1.1g029397m.g, orange1.1g001572m.g, orange1.1g015797m.g, orange1.1g031275m.g, orange1.1g043529m.g, orange1.1g031546m.g, orange1.1g029795m.g, orange1.1g003934m.g, orange1.1g012425m.g, orange1.1g002758m.g, orange1.1g035243m.g, orange1.1g040262m.g, orange1.1g004107m.g, orange1.1g025464m.g, orange1.1g013096m.g, orange1.1g034131m.g, orange1.1g003200m.g, orange1.1g047972m.g, orange1.1g038426m.g, orange1.1g010421m.g, orange1.1g036032m.g, orange1.1g001568m.g, orange1.1g001073m.g, orange1.1g004488m.g,
orange1.1g001767m.g, orange1.1g010586m.g, orange1.1g008033m.g, orange1.1g034818m.g, orange1.1g040886m.g, orange1.1g021046m.g, orange1.1g024064m.g, orange1.1g018875m.g, orange1.1g005499m.g, orange1.1g032874m.g, orange1.1g042835m.g, orange1.1g011340m.g, orange1.1g006750m.g, orange1.1g047864m.g, orange1.1g022842m.g, orange1.1g000435m.g, orange1.1g047445m.g, orange1.1g046367m.g, orange1.1g027331m.g, orange1.1g025824m.g, orange1.1g037604m.g, orange1.1g039002m.g, orange1.1g043494m.g, orange1.1g008432m.g, orange1.1g002055m.g,
orange1.1g017665m.g, orange1.1g023255m.g, orange1.1g013725m.g, orange1.1g002867m.g, orange1.1g041808m.g, orange1.1g036338m.g, orange1.1g040923m.g, orange1.1g005082m.g, orange1.1g009973m.g, orange1.1g030450m.g, orange1.1g036938m.g, orange1.1g034128m.g, orange1.1g036021m.g, orange1.1g026386m.g, orange1.1g017514m.g, orange1.1g032938m.g, orange1.1g004349m.g, orange1.1g021593m.g, orange1.1g041491m.g, orange1.1g023204m.g, orange1.1g011408m.g, orange1.1g015328m.g, orange1.1g040600m.g, orange1.1g028236m.g, orange1.1g038916m.g,
orange1.1g028182m.g, orange1.1g038722m.g, orange1.1g014308m.g, orange1.1g014693m.g, orange1.1g002203m.g, orange1.1g011498m.g, orange1.1g005284m.g, orange1.1g009831m.g, orange1.1g006508m.g, orange1.1g010116m.g, orange1.1g006902m.g, orange1.1g038878m.g, orange1.1g031343m.g, orange1.1g023662m.g, orange1.1g012117m.g, orange1.1g043417m.g, orange1.1g030547m.g, orange1.1g027469m.g, orange1.1g008995m.g, orange1.1g031176m.g, orange1.1g014854m.g, orange1.1g017757m.g, orange1.1g012205m.g, orange1.1g036009m.g, orange1.1g020979m.g,
orange1.1g029966m.g, orange1.1g039892m.g, orange1.1g015430m.g, orange1.1g045895m.g, orange1.1g038422m.g, orange1.1g037727m.g, orange1.1g026214m.g, orange1.1g001310m.g, orange1.1g014834m.g, orange1.1g035484m.g, orange1.1g036912m.g, orange1.1g036421m.g, orange1.1g048672m.g, orange1.1g012761m.g, orange1.1g044287m.g, orange1.1g042008m.g, orange1.1g044941m.g, orange1.1g004453m.g, orange1.1g027327m.g, orange1.1g018496m.g, orange1.1g041017m.g, orange1.1g010520m.g, orange1.1g010728m.g, orange1.1g036314m.g, orange1.1g012540m.g,
orange1.1g039138m.g, orange1.1g047420m.g, orange1.1g017630m.g, orange1.1g048773m.g, orange1.1g005753m.g, orange1.1g042073m.g, orange1.1g002078m.g, orange1.1g032282m.g, orange1.1g022301m.g, orange1.1g006461m.g, orange1.1g039512m.g, orange1.1g036031m.g, orange1.1g012762m.g, orange1.1g040173m.g, orange1.1g028984m.g, orange1.1g016540m.g, orange1.1g037100m.g, orange1.1g041903m.g, orange1.1g043291m.g, orange1.1g047353m.g, orange1.1g037227m.g, orange1.1g009417m.g, orange1.1g001197m.g, orange1.1g037949m.g, orange1.1g017756m.g,
orange1.1g026276m.g, orange1.1g020953m.g, orange1.1g047712m.g, orange1.1g026144m.g, orange1.1g034573m.g, orange1.1g036074m.g, orange1.1g032651m.g, orange1.1g039273m.g, orange1.1g002895m.g, orange1.1g039045m.g, orange1.1g018021m.g, orange1.1g013267m.g, orange1.1g030713m.g, orange1.1g033277m.g, orange1.1g046580m.g, orange1.1g031377m.g, orange1.1g015683m.g, orange1.1g012938m.g, orange1.1g031987m.g, orange1.1g048733m.g, orange1.1g014312m.g, orange1.1g016076m.g, orange1.1g019165m.g, orange1.1g023555m.g, orange1.1g010177m.g,
orange1.1g004364m.g, orange1.1g041686m.g, orange1.1g040843m.g, orange1.1g013191m.g, orange1.1g038899m.g, orange1.1g039127m.g, orange1.1g040628m.g, orange1.1g007569m.g, orange1.1g007181m.g, orange1.1g005854m.g, orange1.1g012495m.g, orange1.1g012581m.g, orange1.1g003896m.g, orange1.1g018215m.g, orange1.1g022768m.g, orange1.1g022337m.g, orange1.1g008259m.g, orange1.1g030701m.g, orange1.1g041738m.g, orange1.1g036182m.g, orange1.1g039622m.g, orange1.1g016729m.g, orange1.1g012719m.g, orange1.1g026714m.g, orange1.1g037001m.g,
orange1.1g018965m.g, orange1.1g003602m.g, orange1.1g000754m.g, orange1.1g035737m.g, orange1.1g002238m.g, orange1.1g023919m.g, orange1.1g007892m.g, orange1.1g036649m.g, orange1.1g007912m.g, orange1.1g014841m.g, orange1.1g005666m.g, orange1.1g003530m.g, orange1.1g002876m.g, orange1.1g044766m.g, orange1.1g019413m.g, orange1.1g006187m.g, orange1.1g004992m.g, orange1.1g025347m.g, orange1.1g043518m.g, orange1.1g006628m.g, orange1.1g004639m.g, orange1.1g041722m.g, orange1.1g048141m.g, orange1.1g017888m.g, orange1.1g011359m.g,
orange1.1g005474m.g, orange1.1g043720m.g, orange1.1g005370m.g, orange1.1g042618m.g, orange1.1g037522m.g, orange1.1g029703m.g, orange1.1g046118m.g, orange1.1g015986m.g
